acetaldehyde biosynthesis II

Organism: Populus trichocarpa
Source: PoplarCyc Gramene table (computationally predicted pathway/genome database)

Steps:
1. H+ + pyruvate => acetaldehyde + CO2 (EC 4.1.1.1; RXN-6161)
   enzyme: pyruvate decarboxylase, encoded by GDPS-46588, GDPS-51884, GDPS-46518, GDPS-47767, GDPS-53452, GDPS-46467

Genes (6): GDPS-46588, GDPS-51884, GDPS-46518, GDPS-47767, GDPS-53452, GDPS-46467

Identifier: PWY-6330
Synonyms: PDH-bypass; ligt-dark transition acetaldehyde biosynthesis
Pathway class: Acetaldehyde Biosynthesis; Phytoalexin Biosynthesis
Expected taxonomic range: Viridiplantae
Expected taxonomic range: Viridiplantae
References: PMID 19698964, 16666209, 16665586, 19538397

Summary (from the reference record of this pathway):
Acetaldehyde is one of the products that are released by plants into the atmosphere. This compound is reactive and of immense interest to atmospheric chemists, who are not able to account for large amounts of biogenic acetaldehyde [PMID 19538397]. Two models that explain the biosynthesis of acetaldehyde have been proposed. According to the model depicted here, which is related to light-dark transition, acetaldehyde is produced as a correction for imbalance in the cytosolic and mitochondrial pyruvate concentrations. This pathway premises on the hypothesis that the acetaldehyde is synthesized in the leaf itself by the action of tissue localized pyruvate decarboxylase, which is usually present in the leaf veins and petioles [PMID 19698964]. This pathway is similar to the (pyruvate dehydrogenase) PDH-bypass pathway for acetaldehyde that has been studied in the context of pollen development.
